S-methyl-L-methionine cycle

Organism: Calotropis gigantea
Source: CgiganteaCyc enzyme list, placed on PMN pathways by enzyme name (computationally predicted pathway/genome database)

Identifier: PWY-5441
Synonyms: SMM cycle
Pathway class: L-methionine Salvage
Evidence in the reference record: experimental
References: PMID 12692340, 10747987

Summary (from the reference record of this pathway):
S-methylmethionine (SMM) is synthesized from methionine by methionine S-methyltransferase (MMT), a unique enzyme to plants. SMM has been hypothesized to be an essential methyl donor or transport form of sulfur. These remain to be tested. The SMM cycle has been hypothesized to rectify overshoots in the conversion of free methionine required for protein biosynthesis to adenosylmethionine in the SAM cycle (S-adenosyl-L-methionine cycle II) by providing a way to convert the methionine moiety locked up in adenosylmethionine back to free methionine. Alternatively, the SMM cycle has been hypothesized to regulate the cellular adenosylmethionine level hence the methylation ratio. Characterization of an Arabidopsis MMT knock-out mutant, which has a significant higher level of adenosylmethionine content and unaltered free methionine pool, indicates the SMM cycle contributes to regulation of cellular methylation ratio rather than preventing depletion of free methionine. SMM cycle operates through out the plant, and consumes one-half of the adenosylmethionine produced in the Arabidopsis leaves.

Reaction steps:
1. S-adenosyl-L-methionine + L-methionine => S-adenosyl-L-homocysteine + S-methyl-L-methionine (EC 2.1.1.12; METHIONINE-S-METHYLTRANSFERASE-RXN)
   enzyme: methionine S-methyltransferase, encoded by CAL_G018432, CAL_G010798
   follows step 2
2. L-homocysteine + S-methyl-L-methionine => 2 L-methionine + H+ (EC 2.1.1.10; MMUM-RXN)
   enzyme: homocysteine S-methyltransferase, encoded by CAL_G008289, CAL_G011672

Genes (4): CAL_G018432, CAL_G010798, CAL_G008289, CAL_G011672
